# Protein export - Actinobacillus equuli subsp. equuli
KEGG pathway aeu03060
Organism: Actinobacillus equuli subsp. equuli (Prokaryotes > Bacteria > other Gammaproteobacteria > Actinobacillus)
The steps and any description are KEGG's general ones. This genome's genes are matched to them by orthology.
Class: Genetic Information Processing > Folding, sorting and degradation

The protein export is the active transport of proteins from the cytoplasm to the exterior of the cell, or to the periplasmic compartment in Gram-negative bacteria. The sec dependent pathway is the general protein export system that transports newly synthesized proteins into or across the cell membrane. The translocation channel is formed from a conserved trimeric membrane protein complex, called the Sec61/SecY complex. The twin-arginine translocation (Tat) pathway is another protein transport system that transports folded proteins in bacteria, archaea, and chloroplasts. Many Tat systems comprise three functionally different membrane proteins, TatA, TatB, and TatC, but TatA and TatE seem to have overlapping functions, with TatA having by far the more important role.

Genes
- secY (ACEE_08940): preprotein translocase subunit SecY [K03076]
- ACEE_09365: preprotein translocase subunit SecE [K03073]
- ACEE_03325: preprotein translocase subunit SecG [K03075]
- secD (ACEE_01435): preprotein translocase subunit SecD [K03072]
- ACEE_01430: preprotein translocase subunit SecF [K03074]
- ACEE_10285: membrane protein insertase [K03217]
- secA (ACEE_05845): preprotein translocase subunit SecA [K03070; EC 7.4.2.8]
- ACEE_10770: preprotein translocase subunit SecB [K03071]
- ACEE_10475: signal recognition particle [K03106; EC 3.6.5.4]
- ACEE_11295: cell division protein FtsY [K03110]
- tatA (ACEE_07665): preprotein translocase subunit SecA [K03116]
- ACEE_07660: preprotein translocase subunit TatB [K03117]
- ACEE_07655: twin-arginine protein translocation system subunit TatC [K03118]
- ACEE_04455: signal peptidase [K03100; EC 3.4.21.89]
- ACEE_10160: hypothetical protein [K03101; EC 3.4.23.36]
